A KEGG organism pathway
Organism: Ruminococcus bovis (Prokaryotes > Bacteria > Clostridia > Ruminococcus)
Derived from the reference map by orthology, which does not show that the pathway is active here.

Genes:
  E5Z56_02255: peptidylprolyl isomerase [K03767; EC 5.2.1.8]

The pathway described above: Viral life cycle - HIV-1 - Ruminococcus bovis
KEGG pathway ruj03250
Class: Genetic Information Processing > Information processing in viruses
